Oleispira_sp__MAG_01__testmultiplegenomes_RAST_fbamodel_SEED_model (TheMEMOLab/SalmonMicrobialGenomeAtlas_SMGA): Reactions with no subsystem (part 2 of 3)
Organism: Oleispira sp.
307 reactions and 208 genes.

107. Lysophospholipase L1 (2-acylglycerophosphotidate, n-C14:0) (periplasm) (rxn08797_c0), EC 3.1.1.5
   H2O + 1-tetradecanoyl-sn-glycerol 3-phosphate <=> H+ + Glycerol-3-phosphate + Myristic acid  (cytosol_0)
   Genes: Oleispira_sp._MAG_01__testmultiplegenomes.RAST.CDS.1028 or Oleispira_sp._MAG_01__testmultiplegenomes.RAST.CDS.332

108. isotetradecanoyl-glycerol-3-phosphate O-acyltransferase (rxn10207_c0), EC 2.3.1.15
   Glycerol-3-phosphate + fa1coa => CoA + 1-isotetradecanoyl-sn-glycerol 3-phosphate  (cytosol_0)
   Genes: Oleispira_sp._MAG_01__testmultiplegenomes.RAST.CDS.1350

109. isotetradecanoyl-1-acylglycerol-3-phosphate O-acyltransferase (rxn10216_c0), EC 2.3.1.51
   fa1coa + 1-isotetradecanoyl-sn-glycerol 3-phosphate => CoA + H+ + 1,2-diisotetradecanoyl-sn-glycerol 3-phosphate  (cytosol_0)
   Genes: Oleispira_sp._MAG_01__testmultiplegenomes.RAST.CDS.1192 or Oleispira_sp._MAG_01__testmultiplegenomes.RAST.CDS.358

110. isotetradecanoyl-phosphatidate cytidylyltransferase (rxn10222_c0), EC 2.7.7.41
   CTP + 1,2-diisotetradecanoyl-sn-glycerol 3-phosphate => PPi + H+ + CDP-1,2-diisotetradecanoylglycerol  (cytosol_0)
   Genes: Oleispira_sp._MAG_01__testmultiplegenomes.RAST.CDS.3081 or Oleispira_sp._MAG_01__testmultiplegenomes.RAST.CDS.2499

111. isotetradecanoyl-CDPdiacylglycerol-serine O-phosphatidyltransferase (rxn10228_c0), EC 2.7.8.8
   L-Serine + CDP-1,2-diisotetradecanoylglycerol => CMP + 2 H+ + Diisotetradecanoylphosphatidylserine  (cytosol_0)
   Genes: Oleispira_sp._MAG_01__testmultiplegenomes.RAST.CDS.846 or Oleispira_sp._MAG_01__testmultiplegenomes.RAST.CDS.521 or Oleispira_sp._MAG_01__testmultiplegenomes.RAST.CDS.1198

112. isotetradecanoyl-phosphatidylserine decarboxylase (rxn10234_c0), EC 4.1.1.65
   2 H+ + Diisotetradecanoylphosphatidylserine => CO2 + Diisotetradecanoylphosphatidylethanolamine  (cytosol_0)
   Genes: Oleispira_sp._MAG_01__testmultiplegenomes.RAST.CDS.1892

113. isotetradecanoyl-CDPdiacylglycerol:sn-glycerol-3-phosphate 3-phosphatidyltransferase (rxn10261_c0), EC 2.7.8.5
   Glycerol-3-phosphate + CDP-1,2-diisotetradecanoylglycerol <=> CMP + Diisotetradecanoylphosphatidylglycerophosphate  (cytosol_0)
   Genes: Oleispira_sp._MAG_01__testmultiplegenomes.RAST.CDS.1934

114. isotetradecanoyl-Phosphatidylglycerophosphate phosphohydrolase (rxn10267_c0), EC 3.1.3.27
   H2O + Diisotetradecanoylphosphatidylglycerophosphate => Phosphate + H+ + Diisotetradecanoylphosphatidylglycerol  (cytosol_0)
   Genes: Oleispira_sp._MAG_01__testmultiplegenomes.RAST.CDS.3236

115. myristoyl-glycerol-3-phosphate O-acyltransferase (rxn10203_c0), EC 2.3.1.15
   Glycerol-3-phosphate + Myristoyl-CoA => CoA + 1-tetradecanoyl-sn-glycerol 3-phosphate  (cytosol_0)
   Genes: Oleispira_sp._MAG_01__testmultiplegenomes.RAST.CDS.1350

116. glycerol-3-phosphate acyltransferase (C18:1) (rxn08552_c0), EC 2.3.1.15
   2 H+ + Glycerol-3-phosphate + Octadecenoyl-ACP => ACP + 1-octadec-11-enoyl-sn-glycerol 3-phosphate  (cytosol_0)
   Genes: Oleispira_sp._MAG_01__testmultiplegenomes.RAST.CDS.1350

117. 1-octadec-7-enoyl-sn-glycerol 3-phosphate O-acyltransferase (n-C18:1) (rxn08089_c0), EC 2.3.1.51
   H+ + Octadecenoyl-ACP + 1-octadec-11-enoyl-sn-glycerol 3-phosphate => ACP + 1,2-dioctadec-11-enoyl-sn-glycerol 3-phosphate  (cytosol_0)
   Genes: Oleispira_sp._MAG_01__testmultiplegenomes.RAST.CDS.1192 or Oleispira_sp._MAG_01__testmultiplegenomes.RAST.CDS.358

118. CDP-diacylglycerol synthetase (n-C18:1) (rxn08312_c0), EC 2.7.7.41
   CTP + 1,2-dioctadec-11-enoyl-sn-glycerol 3-phosphate => PPi + H+ + CDP-1,2-dioctadec-11-enoylglycerol  (cytosol_0)
   Genes: Oleispira_sp._MAG_01__testmultiplegenomes.RAST.CDS.3081 or Oleispira_sp._MAG_01__testmultiplegenomes.RAST.CDS.2499

119. Phosphatidylserine syntase (n-C18:1) (rxn09211_c0), EC 2.7.8.8
   L-Serine + CDP-1,2-dioctadec-11-enoylglycerol => CMP + 2 H+ + phosphatidylserine dioctadec-11-enoyl  (cytosol_0)
   Genes: Oleispira_sp._MAG_01__testmultiplegenomes.RAST.CDS.846 or Oleispira_sp._MAG_01__testmultiplegenomes.RAST.CDS.1198 or Oleispira_sp._MAG_01__testmultiplegenomes.RAST.CDS.521

120. Phosphatidylserine decarboxylase (n-C18:1) (rxn09203_c0), EC 4.1.1.65
   2 H+ + phosphatidylserine dioctadec-11-enoyl => CO2 + phosphatidylethanolamine dioctadec-11-enoyl  (cytosol_0)
   Genes: Oleispira_sp._MAG_01__testmultiplegenomes.RAST.CDS.1892

121. Lysophospholipase L2 (2-acylglycerophosphotidate, n-C14:0) (rxn08818_c0), EC 3.1.1.5
   H2O + 2-tetradecanoyl-sn-glycerol 3-phosphate <=> 2 H+ + Glycerol-3-phosphate + Myristic acid  (cytosol_0)
   Genes: Oleispira_sp._MAG_01__testmultiplegenomes.RAST.CDS.1028 or Oleispira_sp._MAG_01__testmultiplegenomes.RAST.CDS.332

122. Glycerophosphodiester phosphodiesterase (Glycerophosphoserine) (rxn08668_c0), EC 3.1.4.46
   H2O + Glycerophosphoserine <=> L-Serine + H+ + Glycerol-3-phosphate  (cytosol_0)
   Genes: Oleispira_sp._MAG_01__testmultiplegenomes.RAST.CDS.2204 or Oleispira_sp._MAG_01__testmultiplegenomes.RAST.CDS.115

123. Phosphatidylserine syntase (n-C16:1) (rxn09209_c0), EC 2.7.8.8
   L-Serine + CDP-1,2-dihexadec-9-enoylglycerol => CMP + 2 H+ + phosphatidylserine dihexadec-9-enoyl  (cytosol_0)
   Genes: Oleispira_sp._MAG_01__testmultiplegenomes.RAST.CDS.1198 or Oleispira_sp._MAG_01__testmultiplegenomes.RAST.CDS.521 or Oleispira_sp._MAG_01__testmultiplegenomes.RAST.CDS.846

124. Phosphatidylserine decarboxylase (n-C16:1) (rxn09201_c0), EC 4.1.1.65
   2 H+ + phosphatidylserine dihexadec-9-enoyl => CO2 + phosphatidylethanolamine dihexadec-9enoyl  (cytosol_0)
   Genes: Oleispira_sp._MAG_01__testmultiplegenomes.RAST.CDS.1892

125. anteisoheptadecanoyl-CDPdiacylglycerol-serine O-phosphatidyltransferase (rxn10227_c0), EC 2.7.8.8
   L-Serine + CDP-1,2-dianteisoheptadecanoylglycerol => CMP + 2 H+ + Dianteisoheptadecanoylphosphatidylserine  (cytosol_0)
   Genes: Oleispira_sp._MAG_01__testmultiplegenomes.RAST.CDS.846 or Oleispira_sp._MAG_01__testmultiplegenomes.RAST.CDS.1198 or Oleispira_sp._MAG_01__testmultiplegenomes.RAST.CDS.521

126. anteisoheptadecanoyl-phosphatidylserine decarboxylase (rxn10233_c0), EC 4.1.1.65
   2 H+ + Dianteisoheptadecanoylphosphatidylserine => CO2 + Dianteisoheptadecanoylphosphatidylethanolamine  (cytosol_0)
   Genes: Oleispira_sp._MAG_01__testmultiplegenomes.RAST.CDS.1892

127. Phosphatidylserine syntase (n-C18:0) (rxn09210_c0), EC 2.7.8.8
   L-Serine + CDP-1,2-dioctadecanoylglycerol => CMP + 2 H+ + phosphatidylserine dioctadecanoyl  (cytosol_0)
   Genes: Oleispira_sp._MAG_01__testmultiplegenomes.RAST.CDS.1198 or Oleispira_sp._MAG_01__testmultiplegenomes.RAST.CDS.521 or Oleispira_sp._MAG_01__testmultiplegenomes.RAST.CDS.846

128. Phosphatidylserine decarboxylase (n-C18:0) (rxn09202_c0), EC 4.1.1.65
   2 H+ + phosphatidylserine dioctadecanoyl => CO2 + phosphatidylethanolamine dioctadecanoyl  (cytosol_0)
   Genes: Oleispira_sp._MAG_01__testmultiplegenomes.RAST.CDS.1892

129. Phosphatidylserine syntase (n-C12:0) (rxn09205_c0), EC 2.7.8.8
   L-Serine + CDP-1,2-didodecanoylglycerol => CMP + 2 H+ + phosphatidylserine didodecanoyl  (cytosol_0)
   Genes: Oleispira_sp._MAG_01__testmultiplegenomes.RAST.CDS.521 or Oleispira_sp._MAG_01__testmultiplegenomes.RAST.CDS.1198 or Oleispira_sp._MAG_01__testmultiplegenomes.RAST.CDS.846

130. Phosphatidylserine decarboxylase (n-C12:0) (rxn09197_c0), EC 4.1.1.65
   2 H+ + phosphatidylserine didodecanoyl => CO2 + phosphatidylethanolamine didodecanoyl  (cytosol_0)
   Genes: Oleispira_sp._MAG_01__testmultiplegenomes.RAST.CDS.1892

131. Phosphatidylserine syntase (n-C16:0) (rxn09208_c0), EC 2.7.8.8
   L-Serine + CDP-1,2-dihexadecanoylglycerol => CMP + 2 H+ + phosphatidylserine dihexadecanoyl  (cytosol_0)
   Genes: Oleispira_sp._MAG_01__testmultiplegenomes.RAST.CDS.521 or Oleispira_sp._MAG_01__testmultiplegenomes.RAST.CDS.1198 or Oleispira_sp._MAG_01__testmultiplegenomes.RAST.CDS.846

132. Phosphatidylserine decarboxylase (n-C16:0) (rxn09200_c0), EC 4.1.1.65
   2 H+ + phosphatidylserine dihexadecanoyl => CO2 + phosphatidylethanolamine dihexadecanoyl  (cytosol_0)
   Genes: Oleispira_sp._MAG_01__testmultiplegenomes.RAST.CDS.1892

133. anteisoheptadecanoyl-glycerol-3-phosphate O-acyltransferase (rxn10206_c0), EC 2.3.1.15
   Glycerol-3-phosphate + fa12coa => CoA + 1-anteisoheptadecanoyl-sn-glycerol 3-phosphate  (cytosol_0)
   Genes: Oleispira_sp._MAG_01__testmultiplegenomes.RAST.CDS.1350

134. anteisoheptadecanoyl-1-acylglycerol-3-phosphate O-acyltransferase (rxn10215_c0), EC 2.3.1.51
   fa12coa + 1-anteisoheptadecanoyl-sn-glycerol 3-phosphate => CoA + H+ + 1,2-dianteisoheptadecanoyl-sn-glycerol 3-phosphate  (cytosol_0)
   Genes: Oleispira_sp._MAG_01__testmultiplegenomes.RAST.CDS.1192 or Oleispira_sp._MAG_01__testmultiplegenomes.RAST.CDS.358

135. anteisoheptadecanoyl-phosphatidate cytidylyltransferase (rxn10221_c0), EC 2.7.7.41
   CTP + 1,2-dianteisoheptadecanoyl-sn-glycerol 3-phosphate => PPi + H+ + CDP-1,2-dianteisoheptadecanoylglycerol  (cytosol_0)
   Genes: Oleispira_sp._MAG_01__testmultiplegenomes.RAST.CDS.2499 or Oleispira_sp._MAG_01__testmultiplegenomes.RAST.CDS.3081

136. anteisoheptadecanoyl-CDPdiacylglycerol:sn-glycerol-3-phosphate 3-phosphatidyltransferase (rxn10260_c0), EC 2.7.8.5
   Glycerol-3-phosphate + CDP-1,2-dianteisoheptadecanoylglycerol <=> CMP + Dianteisoheptadecanoylphosphatidylglycerophosphate  (cytosol_0)
   Genes: Oleispira_sp._MAG_01__testmultiplegenomes.RAST.CDS.1934

137. anteisoheptadecanoyl-Phosphatidylglycerophosphate phosphohydrolase (rxn10266_c0), EC 3.1.3.27
   H2O + Dianteisoheptadecanoylphosphatidylglycerophosphate => Phosphate + H+ + Dianteisoheptadecanoylphosphatidylglycerol  (cytosol_0)
   Genes: Oleispira_sp._MAG_01__testmultiplegenomes.RAST.CDS.3236

138. glycerol 3 phosphate acyl coa acyltransferase 16 0 (rxn10202_c0), EC 2.3.1.15
   H+ + Glycerol-3-phosphate + Palmitoyl-CoA => CoA + 1-hexadecanoyl-sn-glycerol 3-phosphate  (cytosol_0)
   Genes: Oleispira_sp._MAG_01__testmultiplegenomes.RAST.CDS.1350

139. palmitoyl-1-acylglycerol-3-phosphate O-acyltransferase (rxn10211_c0), EC 2.3.1.51
   Palmitoyl-CoA + 1-hexadecanoyl-sn-glycerol 3-phosphate => CoA + 1,2-dihexadecanoyl-sn-glycerol 3-phosphate  (cytosol_0)
   Genes: Oleispira_sp._MAG_01__testmultiplegenomes.RAST.CDS.358 or Oleispira_sp._MAG_01__testmultiplegenomes.RAST.CDS.1192

140. CDP-diacylglycerol synthetase (n-C16:0) (rxn08309_c0), EC 2.7.7.41
   CTP + 1,2-dihexadecanoyl-sn-glycerol 3-phosphate => PPi + H+ + CDP-1,2-dihexadecanoylglycerol  (cytosol_0)
   Genes: Oleispira_sp._MAG_01__testmultiplegenomes.RAST.CDS.3081 or Oleispira_sp._MAG_01__testmultiplegenomes.RAST.CDS.2499

141. glycerol-3-phosphate acyltransferase (C16:1) (rxn08550_c0), EC 2.3.1.15
   2 H+ + Glycerol-3-phosphate + Hexadecenoyl-ACP => ACP + 1-hexadec-9-enoyl-sn-glycerol 3-phosphate  (cytosol_0)
   Genes: Oleispira_sp._MAG_01__testmultiplegenomes.RAST.CDS.1350

142. Lysophospholipase L1 (2-acylglycerophosphotidate, n-C16:1) (periplasm) (rxn08800_c0), EC 3.1.1.5
   H2O + 1-hexadec-9-enoyl-sn-glycerol 3-phosphate <=> 2 H+ + Glycerol-3-phosphate + hexadecenoate  (cytosol_0)
   Genes: Oleispira_sp._MAG_01__testmultiplegenomes.RAST.CDS.332 or Oleispira_sp._MAG_01__testmultiplegenomes.RAST.CDS.1028

143. glycerol-3-phosphate acyltransferase (C16:0) (rxn08549_c0), EC 2.3.1.15
   2 H+ + Glycerol-3-phosphate + Palmitoyl-ACP => ACP + 1-hexadecanoyl-sn-glycerol 3-phosphate  (cytosol_0)
   Genes: Oleispira_sp._MAG_01__testmultiplegenomes.RAST.CDS.1350 or Oleispira_sp._MAG_01__testmultiplegenomes.RAST.CDS.148

144. Phosphatidylglycerol synthase (n-C12:0) (rxn09108_c0), EC 2.7.8.5
   Glycerol-3-phosphate + CDP-1,2-didodecanoylglycerol <=> CMP + Phosphatidylglycerophosphate didodecanoyl  (cytosol_0)
   Genes: Oleispira_sp._MAG_01__testmultiplegenomes.RAST.CDS.1934

145. phosphatidylglycerol phosphate phosphatase (n-C14:0) (rxn09101_c0), EC 3.1.3.27
   H2O + Phosphatidylglycerophosphate didodecanoyl => Phosphate + H+ + Phosphatidylglycerol didodecanoyl  (cytosol_0)
   Genes: Oleispira_sp._MAG_01__testmultiplegenomes.RAST.CDS.3236

146. Phosphatidylglycerol synthase (n-C16:1) (rxn09112_c0), EC 2.7.8.5
   Glycerol-3-phosphate + CDP-1,2-dihexadec-9-enoylglycerol <=> CMP + Phosphatidylglycerophosphate dihexadec-9-enoyl  (cytosol_0)
   Genes: Oleispira_sp._MAG_01__testmultiplegenomes.RAST.CDS.1934

147. phosphatidylglycerol phosphate phosphatase (n-C16:1) (rxn09105_c0), EC 3.1.3.27
   H2O + Phosphatidylglycerophosphate dihexadec-9-enoyl => Phosphate + H+ + Phosphatidylglycerol dihexadec-9-enoyl  (cytosol_0)
   Genes: Oleispira_sp._MAG_01__testmultiplegenomes.RAST.CDS.3236

148. Lysophospholipase L1 (2-acylglycerophosphoglycerol, n-C16:1) (periplasm) (rxn08814_c0), EC 3.1.1.5
   H2O + 1-Acyl-sn-glycero-3-phosphoglycerol hexadec-9-enoyl <=> H+ + Glycerophosphoglycerol + hexadecenoate  (cytosol_0)
   Genes: Oleispira_sp._MAG_01__testmultiplegenomes.RAST.CDS.332 or Oleispira_sp._MAG_01__testmultiplegenomes.RAST.CDS.1028

149. Glycerophosphodiester phosphodiesterase (Glycerophosphoglycerol) (rxn08669_c0), EC 3.1.4.46
   H2O + Glycerophosphoglycerol => H+ + Glycerol-3-phosphate + Glycerol  (cytosol_0)
   Genes: Oleispira_sp._MAG_01__testmultiplegenomes.RAST.CDS.115 or Oleispira_sp._MAG_01__testmultiplegenomes.RAST.CDS.2204

150. Lysophospholipase L2 (2-acylglycerophosphoglycerol, n-C12:0) (rxn08845_c0), EC 3.1.1.5
   H2O + 2-Acyl-sn-glycero-3-phosphoglycerol dodecanoyl <=> H+ + ddca + Glycerophosphoglycerol  (cytosol_0)
   Genes: Oleispira_sp._MAG_01__testmultiplegenomes.RAST.CDS.1028 or Oleispira_sp._MAG_01__testmultiplegenomes.RAST.CDS.332

151. Lysophospholipase L1 (2-acylglycerophosphoethanolamine, n-C12:0) (periplasm) (rxn08803_c0), EC 3.1.1.5
   H2O + 1-Acyl-sn-glycero-3-phosphoethanolamine dodecanoyl <=> H+ + Glycerophosphoethanolamine + ddca  (cytosol_0)
   Genes: Oleispira_sp._MAG_01__testmultiplegenomes.RAST.CDS.1028 or Oleispira_sp._MAG_01__testmultiplegenomes.RAST.CDS.332

152. Lysophospholipase L2 (2-acylglycerophosphoethanolamine, n-C18:1) (rxn08844_c0), EC 3.1.1.5
   H2O + 2-Acyl-sn-glycero-3-phosphoethanolamine octadec-11-enoyl <=> H+ + Glycerophosphoethanolamine + octadecenoate  (cytosol_0)
   Genes: Oleispira_sp._MAG_01__testmultiplegenomes.RAST.CDS.332 or Oleispira_sp._MAG_01__testmultiplegenomes.RAST.CDS.1028

153. Lysophospholipase L2 (2-acylglycerophosphoethanolamine, n-C18:0) (rxn08843_c0), EC 3.1.1.5
   H2O + 2-Acyl-sn-glycero-3-phosphoethanolamine (n-C18:0) <=> H+ + Glycerophosphoethanolamine + ocdca  (cytosol_0)
   Genes: Oleispira_sp._MAG_01__testmultiplegenomes.RAST.CDS.1028 or Oleispira_sp._MAG_01__testmultiplegenomes.RAST.CDS.332

154. Lysophospholipase L1 (2-acylglycerophosphoethanolamine, n-C14:0) (periplasm) (rxn08804_c0), EC 3.1.1.5
   H2O + 1-Acyl-sn-glycero-3-phosphoethanolamine tetradecanoyl <=> H+ + Glycerophosphoethanolamine + Myristic acid  (cytosol_0)
   Genes: Oleispira_sp._MAG_01__testmultiplegenomes.RAST.CDS.332 or Oleispira_sp._MAG_01__testmultiplegenomes.RAST.CDS.1028

155. Lysophospholipase L1 (2-acylglycerophosphoethanolamine, n-C16:0) (periplasm) (rxn08806_c0), EC 3.1.1.5
   H2O + 1-Acyl-sn-glycero-3-phosphoethanolamine hexadecanoyl <=> H+ + Palmitate + Glycerophosphoethanolamine  (cytosol_0)
   Genes: Oleispira_sp._MAG_01__testmultiplegenomes.RAST.CDS.1028 or Oleispira_sp._MAG_01__testmultiplegenomes.RAST.CDS.332

156. Lysophospholipase L1 (2-acylglycerophosphoglycerol, n-C16:0) (periplasm) (rxn08813_c0), EC 3.1.1.5
   H2O + 1-Acyl-sn-glycero-3-phosphoglycerol hexadecanoyl <=> H+ + Palmitate + Glycerophosphoglycerol  (cytosol_0)
   Genes: Oleispira_sp._MAG_01__testmultiplegenomes.RAST.CDS.1028 or Oleispira_sp._MAG_01__testmultiplegenomes.RAST.CDS.332

157. Lysophospholipase L1 (2-acylglycerophosphoglycerol, n-C18:0) (periplasm) (rxn08815_c0), EC 3.1.1.5
   H2O + 1-Acyl-sn-glycero-3-phosphoglycerol octadecanoyl <=> H+ + ocdca + Glycerophosphoglycerol  (cytosol_0)
   Genes: Oleispira_sp._MAG_01__testmultiplegenomes.RAST.CDS.332 or Oleispira_sp._MAG_01__testmultiplegenomes.RAST.CDS.1028

158. Lysophospholipase L2 (2-acylglycerophosphoglycerol, n-C18:0) (rxn08850_c0), EC 3.1.1.5
   H2O + 2-Acyl-sn-glycero-3-phosphoglycerol octadecanoyl <=> H+ + ocdca + Glycerophosphoglycerol  (cytosol_0)
   Genes: Oleispira_sp._MAG_01__testmultiplegenomes.RAST.CDS.332 or Oleispira_sp._MAG_01__testmultiplegenomes.RAST.CDS.1028

159. Lysophospholipase L1 (2-acylglycerophosphoglycerol, n-C14:1) (periplasm) (rxn08812_c0), EC 3.1.1.5
   H2O + 1-Acyl-sn-glycero-3-phosphoglycerol tetradec-7-enoyl <=> H+ + Glycerophosphoglycerol + tetradecenoate  (cytosol_0)
   Genes: Oleispira_sp._MAG_01__testmultiplegenomes.RAST.CDS.332 or Oleispira_sp._MAG_01__testmultiplegenomes.RAST.CDS.1028

160. Lysophospholipase L2 (2-acylglycerophosphoglycerol, n-C14:0) (rxn08846_c0), EC 3.1.1.5
   H2O + 2-Acyl-sn-glycero-3-phosphoglycerol tetradecanoyl <=> H+ + Glycerophosphoglycerol + Myristic acid  (cytosol_0)
   Genes: Oleispira_sp._MAG_01__testmultiplegenomes.RAST.CDS.1028 or Oleispira_sp._MAG_01__testmultiplegenomes.RAST.CDS.332

161. Lysophospholipase L2 (2-acylglycerophosphoglycerol, n-C18:1) (rxn08851_c0), EC 3.1.1.5
   H2O + 2-Acyl-sn-glycero-3-phosphoglycerol octadec-11-enoyl <=> H+ + Glycerophosphoglycerol + octadecenoate  (cytosol_0)
   Genes: Oleispira_sp._MAG_01__testmultiplegenomes.RAST.CDS.332 or Oleispira_sp._MAG_01__testmultiplegenomes.RAST.CDS.1028

162. Lysophospholipase L1 (2-acylglycerophosphoglycerol, n-C12:0) (periplasm) (rxn08810_c0), EC 3.1.1.5
   H2O + 1-Acyl-sn-glycero-3-phosphoglycerol dodecanoyl <=> H+ + ddca + Glycerophosphoglycerol  (cytosol_0)
   Genes: Oleispira_sp._MAG_01__testmultiplegenomes.RAST.CDS.332 or Oleispira_sp._MAG_01__testmultiplegenomes.RAST.CDS.1028

163. Lysophospholipase L1 (2-acylglycerophosphoglycerol, n-C14:0) (periplasm) (rxn08811_c0), EC 3.1.1.5
   H2O + 1-Acyl-sn-glycero-3-phosphoglycerol tetradecanoyl <=> H+ + Glycerophosphoglycerol + Myristic acid  (cytosol_0)
   Genes: Oleispira_sp._MAG_01__testmultiplegenomes.RAST.CDS.332 or Oleispira_sp._MAG_01__testmultiplegenomes.RAST.CDS.1028

164. Lysophospholipase L1 (2-acylglycerophosphoglycerol, n-C18:1) (periplasm) (rxn08816_c0), EC 3.1.1.5
   H2O + 1-Acyl-sn-glycero-3-phosphoglycerol octadec-11-enoyl <=> H+ + Glycerophosphoglycerol + octadecenoate  (cytosol_0)
   Genes: Oleispira_sp._MAG_01__testmultiplegenomes.RAST.CDS.332 or Oleispira_sp._MAG_01__testmultiplegenomes.RAST.CDS.1028

165. Lysophospholipase L2 (2-acylglycerophosphoglycerol, n-C16:1) (rxn08849_c0), EC 3.1.1.5
   H2O + 2-Acyl-sn-glycero-3-phosphoglycerol hexadec-9-enoyl <=> H+ + Glycerophosphoglycerol + hexadecenoate  (cytosol_0)
   Genes: Oleispira_sp._MAG_01__testmultiplegenomes.RAST.CDS.1028 or Oleispira_sp._MAG_01__testmultiplegenomes.RAST.CDS.332

166. 2-acyl-glycerophospho-glycerol acyltransferase (n-C16:1) (rxn07964_c0), EC 2.3.1.40
   ATP + hexadecenoate + 2-Acyl-sn-glycero-3-phosphoglycerol hexadec-9-enoyl => PPi + AMP + H+ + Phosphatidylglycerol dihexadec-9-enoyl  (cytosol_0)
   Genes: Oleispira_sp._MAG_01__testmultiplegenomes.RAST.CDS.2202

167. fatty-acid--CoA ligase (hexadecenoate), peroxisomal (rxn09450_c0)
   ATP + CoA + hexadecenoate => PPi + AMP + Hexadecenoyl-CoA  (cytosol_0)
   Genes: Oleispira_sp._MAG_01__testmultiplegenomes.RAST.CDS.2525 or Oleispira_sp._MAG_01__testmultiplegenomes.RAST.CDS.1026 or Oleispira_sp._MAG_01__testmultiplegenomes.RAST.CDS.1462

168. Lysophospholipase L2 (2-acylglycerophosphoethanolamine, n-C16:1) (rxn08842_c0), EC 3.1.1.5
   H2O + 2-Acyl-sn-glycero-3-phosphoethanolamine hexadec-9-enoyl <=> H+ + Glycerophosphoethanolamine + hexadecenoate  (cytosol_0)
   Genes: Oleispira_sp._MAG_01__testmultiplegenomes.RAST.CDS.1028 or Oleispira_sp._MAG_01__testmultiplegenomes.RAST.CDS.332

169. Lysophospholipase L1 (2-acylglycerophosphoethanolamine, n-C14:1) (periplasm) (rxn08805_c0), EC 3.1.1.5
   H2O + 1-Acyl-sn-glycero-3-phosphoethanolamine tetradec-7-enoyl <=> H+ + Glycerophosphoethanolamine + tetradecenoate  (cytosol_0)
   Genes: Oleispira_sp._MAG_01__testmultiplegenomes.RAST.CDS.332 or Oleispira_sp._MAG_01__testmultiplegenomes.RAST.CDS.1028

170. 2-acyl-glycerophospho-ethanolamine acyltransferase (n-C14:1) (rxn07948_c0), EC 2.3.1.40
   ATP + tetradecenoate + 2-Acyl-sn-glycero-3-phosphoethanolamine tetradec-7-enoyl => PPi + AMP + H+ + phosphatidylethanolamine ditetradec-7-enoyl  (cytosol_0)
   Genes: Oleispira_sp._MAG_01__testmultiplegenomes.RAST.CDS.2202

171. 2-acyl-glycerophospho-glycerol acyltransferase (n-C18:1) (rxn07966_c0), EC 2.3.1.40
   ATP + octadecenoate + 2-Acyl-sn-glycero-3-phosphoglycerol octadec-11-enoyl => PPi + AMP + H+ + Phosphatidylglycerol dioctadec-11-enoyl  (cytosol_0)
   Genes: Oleispira_sp._MAG_01__testmultiplegenomes.RAST.CDS.2202

172. 2-acyl-glycerophospho-ethanolamine acyltransferase (n-C18:1) (rxn07952_c0), EC 2.3.1.40
   ATP + octadecenoate + 2-Acyl-sn-glycero-3-phosphoethanolamine octadec-11-enoyl => PPi + AMP + H+ + phosphatidylethanolamine dioctadec-11-enoyl  (cytosol_0)
   Genes: Oleispira_sp._MAG_01__testmultiplegenomes.RAST.CDS.2202

173. fatty-acid--CoA ligase (octadecenoate) (rxn09448_c0)
   ATP + CoA + octadecenoate => PPi + AMP + Octadecenoyl-CoA  (cytosol_0)
   Genes: Oleispira_sp._MAG_01__testmultiplegenomes.RAST.CDS.1462 or Oleispira_sp._MAG_01__testmultiplegenomes.RAST.CDS.1026 or Oleispira_sp._MAG_01__testmultiplegenomes.RAST.CDS.2525

174. CDP-diacylglycerol synthetase (n-C12:0) (rxn08306_c0), EC 2.7.7.41
   CTP + 1,2-didodecanoyl-sn-glycerol 3-phosphate => PPi + H+ + CDP-1,2-didodecanoylglycerol  (cytosol_0)
   Genes: Oleispira_sp._MAG_01__testmultiplegenomes.RAST.CDS.2499 or Oleispira_sp._MAG_01__testmultiplegenomes.RAST.CDS.3081

175. CDP-diacylglycerol synthetase (n-C16:1) (rxn08310_c0), EC 2.7.7.41
   CTP + 1,2-dihexadec-9-enoyl-sn-glycerol 3-phosphate => PPi + H+ + CDP-1,2-dihexadec-9-enoylglycerol  (cytosol_0)
   Genes: Oleispira_sp._MAG_01__testmultiplegenomes.RAST.CDS.3081 or Oleispira_sp._MAG_01__testmultiplegenomes.RAST.CDS.2499

176. CDP-diacylglycerol synthetase (n-C18:0) (rxn08311_c0), EC 2.7.7.41
   CTP + 1,2-dioctadecanoyl-sn-glycerol 3-phosphate => PPi + H+ + CDP-1,2-dioctadecanoylglycerol  (cytosol_0)
   Genes: Oleispira_sp._MAG_01__testmultiplegenomes.RAST.CDS.3081 or Oleispira_sp._MAG_01__testmultiplegenomes.RAST.CDS.2499

177. 1-octadecanoyl-sn-glycerol 3-phosphate O-acyltransferase (n-C18:0) (rxn08088_c0), EC 2.3.1.51
   2 H+ + Octadecanoyl-ACP + 1-octadecanoyl-sn-glycerol 3-phosphate => ACP + 1,2-dioctadecanoyl-sn-glycerol 3-phosphate  (cytosol_0)
   Genes: Oleispira_sp._MAG_01__testmultiplegenomes.RAST.CDS.358 or Oleispira_sp._MAG_01__testmultiplegenomes.RAST.CDS.1192

178. DNA replication (rxn13783_c0)
   => DNA replication  (cytosol_0)
   Genes: (Oleispira_sp._MAG_01__testmultiplegenomes.RAST.CDS.3060 or Oleispira_sp._MAG_01__testmultiplegenomes.RAST.CDS.106) or (Oleispira_sp._MAG_01__testmultiplegenomes.RAST.CDS.1868 and Oleispira_sp._MAG_01__testmultiplegenomes.RAST.CDS.3154 and Oleispira_sp._MAG_01__testmultiplegenomes.RAST.CDS.805 and Oleispira_sp._MAG_01__testmultiplegenomes.RAST.CDS.3300 and Oleispira_sp._MAG_01__testmultiplegenomes.RAST.CDS.165 and Oleispira_sp._MAG_01__testmultiplegenomes.RAST.CDS.813 and Oleispira_sp._MAG_01__testmultiplegenomes.RAST.CDS.812 and Oleispira_sp._MAG_01__testmultiplegenomes.RAST.CDS.1402 and Oleispira_sp._MAG_01__testmultiplegenomes.RAST.CDS.3228 and Oleispira_sp._MAG_01__testmultiplegenomes.RAST.CDS.153 and Oleispira_sp._MAG_01__testmultiplegenomes.RAST.CDS.3416 and Oleispira_sp._MAG_01__testmultiplegenomes.RAST.CDS.1759 and Oleispira_sp._MAG_01__testmultiplegenomes.RAST.CDS.1051 and (Oleispira_sp._MAG_01__testmultiplegenomes.RAST.CDS.3139 or Oleispira_sp._MAG_01__testmultiplegenomes.RAST.CDS.3153) and Oleispira_sp._MAG_01__testmultiplegenomes.RAST.CDS.3136) or Oleispira_sp._MAG_01__testmultiplegenomes.RAST.CDS.427 or Oleispira_sp._MAG_01__testmultiplegenomes.RAST.CDS.2939 or Oleispira_sp._MAG_01__testmultiplegenomes.RAST.CDS.516

179. aminopeptidase (rxn12637_c0), EC 3.4.13.18
   H2O + gly-asp-L <=> Glycine + L-Aspartate  (cytosol_0)
   Genes: (Oleispira_sp._MAG_01__testmultiplegenomes.RAST.CDS.62 or Oleispira_sp._MAG_01__testmultiplegenomes.RAST.CDS.1583) or Oleispira_sp._MAG_01__testmultiplegenomes.RAST.CDS.1410 or Oleispira_sp._MAG_01__testmultiplegenomes.RAST.CDS.1519

180. Gly-Phe aminopeptidase (rxn12846_c0), EC 3.4.11.2
   H2O + Gly-Phe <=> Glycine + L-Phenylalanine  (cytosol_0)
   Genes: (Oleispira_sp._MAG_01__testmultiplegenomes.RAST.CDS.1583 or Oleispira_sp._MAG_01__testmultiplegenomes.RAST.CDS.62) or Oleispira_sp._MAG_01__testmultiplegenomes.RAST.CDS.1410 or Oleispira_sp._MAG_01__testmultiplegenomes.RAST.CDS.1519

181. aminopeptidase (rxn12641_c0), EC 3.4.13.18
   H2O + L-alanylglycine <=> Glycine + L-Alanine  (cytosol_0)
   Genes: (Oleispira_sp._MAG_01__testmultiplegenomes.RAST.CDS.1583 or Oleispira_sp._MAG_01__testmultiplegenomes.RAST.CDS.62) or Oleispira_sp._MAG_01__testmultiplegenomes.RAST.CDS.1410 or Oleispira_sp._MAG_01__testmultiplegenomes.RAST.CDS.1519

182. Gly-Try aminopeptidase (rxn12847_c0), EC 3.4.11.2
   H2O + Gly-Tyr <=> Glycine + L-Tyrosine  (cytosol_0)
   Genes: (Oleispira_sp._MAG_01__testmultiplegenomes.RAST.CDS.62 or Oleispira_sp._MAG_01__testmultiplegenomes.RAST.CDS.1583) or Oleispira_sp._MAG_01__testmultiplegenomes.RAST.CDS.1410 or Oleispira_sp._MAG_01__testmultiplegenomes.RAST.CDS.1519

183. aminopeptidase (rxn12646_c0), EC 3.4.13.18
   H2O + Gly-Gln <=> Glycine + L-Glutamine  (cytosol_0)
   Genes: (Oleispira_sp._MAG_01__testmultiplegenomes.RAST.CDS.62 or Oleispira_sp._MAG_01__testmultiplegenomes.RAST.CDS.1583) or Oleispira_sp._MAG_01__testmultiplegenomes.RAST.CDS.1410 or Oleispira_sp._MAG_01__testmultiplegenomes.RAST.CDS.1519

184. Gly-Cys aminopeptidase (rxn12844_c0), EC 3.4.11.2
   H2O + Gly-Cys <=> Glycine + L-Cysteine  (cytosol_0)
   Genes: (Oleispira_sp._MAG_01__testmultiplegenomes.RAST.CDS.1583 or Oleispira_sp._MAG_01__testmultiplegenomes.RAST.CDS.62) or Oleispira_sp._MAG_01__testmultiplegenomes.RAST.CDS.1410 or Oleispira_sp._MAG_01__testmultiplegenomes.RAST.CDS.1519

185. methionyl aminopeptidase (rxn12634_c0)
   H2O + gly-glu-L <=> L-Glutamate + Glycine  (cytosol_0)
   Genes: (Oleispira_sp._MAG_01__testmultiplegenomes.RAST.CDS.62 or Oleispira_sp._MAG_01__testmultiplegenomes.RAST.CDS.1583) or Oleispira_sp._MAG_01__testmultiplegenomes.RAST.CDS.1410 or Oleispira_sp._MAG_01__testmultiplegenomes.RAST.CDS.1519

186. 10-Formyltetrahydrofolate:L-glutamate ligase (ADP-forming) (rxn01210_c0), EC 6.3.2.12, 6.3.2.17
   ATP + L-Glutamate + 10-Formyltetrahydrofolate => ADP + Phosphate + H+ + 10-Formyl-THF-L-glutamate  (cytosol_0)
   Genes: Oleispira_sp._MAG_01__testmultiplegenomes.RAST.CDS.2094 and Oleispira_sp._MAG_01__testmultiplegenomes.RAST.CDS.2094

187. methionyl aminopeptidase (rxn12640_c0)
   H2O + ala-L-glu-L <=> L-Glutamate + L-Alanine  (cytosol_0)
   Genes: (Oleispira_sp._MAG_01__testmultiplegenomes.RAST.CDS.62 or Oleispira_sp._MAG_01__testmultiplegenomes.RAST.CDS.1583) or Oleispira_sp._MAG_01__testmultiplegenomes.RAST.CDS.1410 or Oleispira_sp._MAG_01__testmultiplegenomes.RAST.CDS.1519

188. gamma glutamyltranspeptidase family protein (rxn02792_c0), EC 2.3.2.2
   L-Glutamate + H+ + L-3-Cyanoalanine => H2O + CO2 + gamma-Glutamyl-3-aminopropiononitrile  (cytosol_0)
   Genes: Oleispira_sp._MAG_01__testmultiplegenomes.RAST.CDS.986

189. methionyl aminopeptidase (rxn12644_c0)
   H2O + ala-L-Thr-L <=> L-Alanine + L-Threonine  (cytosol_0)
   Genes: (Oleispira_sp._MAG_01__testmultiplegenomes.RAST.CDS.62 or Oleispira_sp._MAG_01__testmultiplegenomes.RAST.CDS.1583) or Oleispira_sp._MAG_01__testmultiplegenomes.RAST.CDS.1410 or Oleispira_sp._MAG_01__testmultiplegenomes.RAST.CDS.1519

190. aminopeptidase (rxn12639_c0), EC 3.4.13.18
   H2O + Ala-Gln <=> L-Alanine + L-Glutamine  (cytosol_0)
   Genes: (Oleispira_sp._MAG_01__testmultiplegenomes.RAST.CDS.62 or Oleispira_sp._MAG_01__testmultiplegenomes.RAST.CDS.1583) or Oleispira_sp._MAG_01__testmultiplegenomes.RAST.CDS.1410 or Oleispira_sp._MAG_01__testmultiplegenomes.RAST.CDS.1519

191. aminopeptidase (rxn12633_c0), EC 3.4.13.18
   H2O + ala-L-asp-L <=> L-Alanine + L-Aspartate  (cytosol_0)
   Genes: (Oleispira_sp._MAG_01__testmultiplegenomes.RAST.CDS.62 or Oleispira_sp._MAG_01__testmultiplegenomes.RAST.CDS.1583) or Oleispira_sp._MAG_01__testmultiplegenomes.RAST.CDS.1410 or Oleispira_sp._MAG_01__testmultiplegenomes.RAST.CDS.1519

192. aminopeptidase (rxn12642_c0), EC 3.4.13.18
   H2O + Ala-His <=> L-Alanine + L-Histidine  (cytosol_0)
   Genes: (Oleispira_sp._MAG_01__testmultiplegenomes.RAST.CDS.62 or Oleispira_sp._MAG_01__testmultiplegenomes.RAST.CDS.1583) or Oleispira_sp._MAG_01__testmultiplegenomes.RAST.CDS.1410 or Oleispira_sp._MAG_01__testmultiplegenomes.RAST.CDS.1519

193. methionyl aminopeptidase (rxn12636_c0)
   H2O + H+ + met-L-ala-L <=> L-Alanine + L-Methionine  (cytosol_0)
   Genes: (Oleispira_sp._MAG_01__testmultiplegenomes.RAST.CDS.62 or Oleispira_sp._MAG_01__testmultiplegenomes.RAST.CDS.1583) or Oleispira_sp._MAG_01__testmultiplegenomes.RAST.CDS.1410 or Oleispira_sp._MAG_01__testmultiplegenomes.RAST.CDS.1519

194. aminopeptidase (rxn12635_c0), EC 3.4.13.18
   H2O + Gly-Met <=> Glycine + L-Methionine  (cytosol_0)
   Genes: (Oleispira_sp._MAG_01__testmultiplegenomes.RAST.CDS.1583 or Oleispira_sp._MAG_01__testmultiplegenomes.RAST.CDS.62) or Oleispira_sp._MAG_01__testmultiplegenomes.RAST.CDS.1410 or Oleispira_sp._MAG_01__testmultiplegenomes.RAST.CDS.1519

195. Gly-Leu aminopeptidase (rxn12845_c0), EC 3.4.11.2
   H2O + Gly-Leu <=> Glycine + L-Leucine  (cytosol_0)
   Genes: (Oleispira_sp._MAG_01__testmultiplegenomes.RAST.CDS.62 or Oleispira_sp._MAG_01__testmultiplegenomes.RAST.CDS.1583) or Oleispira_sp._MAG_01__testmultiplegenomes.RAST.CDS.1410 or Oleispira_sp._MAG_01__testmultiplegenomes.RAST.CDS.1519

196. methionyl aminopeptidase (rxn12645_c0)
   H2O + gly-asn-L <=> Glycine + L-Asparagine  (cytosol_0)
   Genes: (Oleispira_sp._MAG_01__testmultiplegenomes.RAST.CDS.1583 or Oleispira_sp._MAG_01__testmultiplegenomes.RAST.CDS.62) or Oleispira_sp._MAG_01__testmultiplegenomes.RAST.CDS.1410 or Oleispira_sp._MAG_01__testmultiplegenomes.RAST.CDS.1519

197. Sulfate adenyltransferase (rxn09240_c0)
   H2O + ATP + GTP + Sulfate => Phosphate + PPi + GDP + H+ + APS  (cytosol_0)
   Genes: (Oleispira_sp._MAG_01__testmultiplegenomes.RAST.CDS.10 or Oleispira_sp._MAG_01__testmultiplegenomes.RAST.CDS.2690) and (Oleispira_sp._MAG_01__testmultiplegenomes.RAST.CDS.9 or Oleispira_sp._MAG_01__testmultiplegenomes.RAST.CDS.2654)

198. AMP sulfite thioredoxin disulfide oxidoreductaseadenosine 5 phosphosulfate forming (rxn05256_c0), EC 1.8.4.10
   APS + trdrd => AMP + H+ + Sulfite + trdox  (cytosol_0)
   Genes: Oleispira_sp._MAG_01__testmultiplegenomes.RAST.CDS.126

199. peptide-methionine:thioredoxin-disulfide S-oxidoreductase (rxn07438_c0), EC 1.8.4.12
   H2O + trdox + Peptide-L-methionine <=> trdrd + Peptide-L-methionine (R)-S-oxide  (cytosol_0)
   Genes: Oleispira_sp._MAG_01__testmultiplegenomes.RAST.CDS.1837

200. hydrogen peroxide reductase (thioredoxin) (rxn09296_c0), EC 1.11.1.-
   H2O2 + trdrd => 2 H2O + trdox  (cytosol_0)
   Genes: Oleispira_sp._MAG_01__testmultiplegenomes.RAST.CDS.2868

201. 12-methyl-3-hydroxy-tetra-decanoyl-ACP hydro-lyase (rxn05377_c0), EC 4.2.1.0
   12-methyl-3-hydroxy-tetra-decanoyl-ACP <=> H2O + 12-methyl-trans-tetra-dec-2-enoyl-ACP  (cytosol_0)
   Genes: Oleispira_sp._MAG_01__testmultiplegenomes.RAST.CDS.3234

202. 12-methyl-trans-tetra-dec-2-enoyl-ACP:NAD+ oxidoreductase (A-specific) (rxn05437_c0), EC 1.3.1.0
   NADH + H+ + 12-methyl-trans-tetra-dec-2-enoyl-ACP => NAD + 12-methyl-tetra-decanoyl-ACP  (cytosol_0)
   Genes: Oleispira_sp._MAG_01__testmultiplegenomes.RAST.CDS.1592 or Oleispira_sp._MAG_01__testmultiplegenomes.RAST.CDS.99

203. P1 P5 bis5 adenosylpentaphosphate nucleotidohydrolase ATP forming (rxn08137_c0), EC 3.6.1.61
   H2O + Bis(5'-adenosyl) pentaphosphate <=> ATP + ADP  (cytosol_0)
   Genes: Oleispira_sp._MAG_01__testmultiplegenomes.RAST.CDS.504

204. 8-methyl-3-hydroxy-decanoyl-ACP hydro-lyase (rxn05369_c0), EC 4.2.1.0
   8-methyl-3-hydroxy-decanoyl-ACP <=> H2O + 8-methyl-trans-dec-2-enoyl-ACP  (cytosol_0)
   Genes: Oleispira_sp._MAG_01__testmultiplegenomes.RAST.CDS.3234

205. 8-methyl-trans-dec-2-enoyl-ACP:NAD+ oxidoreductase (A-specific) (rxn05435_c0), EC 1.3.1.0
   NADH + H+ + 8-methyl-trans-dec-2-enoyl-ACP => NAD + 8-methyl-decanoyl-ACP  (cytosol_0)
   Genes: Oleispira_sp._MAG_01__testmultiplegenomes.RAST.CDS.1592 or Oleispira_sp._MAG_01__testmultiplegenomes.RAST.CDS.99

206. 5-methyl-3-hydroxy-hexanoyl-ACP hydro-lyase (rxn05386_c0), EC 4.2.1.0
   5-methyl-3-hydroxy-hexanoyl-ACP <=> H2O + 5-methyl-trans-hex-2-enoyl-ACP  (cytosol_0)
   Genes: Oleispira_sp._MAG_01__testmultiplegenomes.RAST.CDS.2493 or Oleispira_sp._MAG_01__testmultiplegenomes.RAST.CDS.3234